Phosphatidylethanolamine biosynthesis in Salegentibacter salinarum

Class: Phospholipid metabolism. Proteins placed by automatic annotation (unreviewed entries).

Sub-pathway: phosphatidylethanolamine from CDP-diacylglycerol
Step 2 of 2: phosphatidylserine decarboxylase (EC 4.1.1.65). Genes: psd (APR41_03635, A0A2N0TU31)
  a 1,2-diacyl-sn-glycero-3-phospho-L-serine + H(+) = a 1,2-diacyl-sn-glycero-3-phosphoethanolamine + CO2 [RHEA:20828]
